Organism: Chitinophaga skermanii. Proteins placed by automatic annotation (unreviewed entries).

Sub-pathway: protoheme from protoporphyrin-IX
Step 1 of 1: protoporphyrin ferrochelatase (EC 4.98.1.1); coproporphyrin ferrochelatase (EC 4.99.1.9). Genes: hemH (LX64_04014, A0A327Q9E3)
  heme b + 2 H(+) = protoporphyrin IX + Fe(2+) [RHEA:22584]
  Fe-coproporphyrin III + 2 H(+) = coproporphyrin III + Fe(2+) [RHEA:49572]

Pathway: protoheme biosynthesis (porphyrin-containing compound metabolism) in Chitinophaga skermanii.
